Fatty acid beta-oxidation in Exophiala mesophila

Class: Lipid metabolism. Proteins placed by automatic annotation (unreviewed entries).

Member: enoyl-CoA hydratase 2 (EC 4.2.1.119); (3R)-hydroxyacyl-CoA dehydrogenase (EC 1.1.1.n12). Genes: PV10_07077 (A0A0D1Z4I6)
  a (3R)-3-hydroxyacyl-CoA = a (2E)-enoyl-CoA + H2O [RHEA:26526]
  a (3R)-3-hydroxyacyl-CoA + NAD(+) = a 3-oxoacyl-CoA + NADH + H(+) [RHEA:32711]
Other members. Genes: PV10_00368 (A0A0D1X430), PV10_00764 (A0A0D1ZST4)
